# NTS
Organism: Bos taurus
Protein name: Neurotensin/neuromedin N

Receptors in cell-cell communication lists:
1. NTSR1: listed by ConnectomeDB2025; inferred from the human pair; PMID 10930533, 11559354, 11801734, 11811984, 1331689, 16087676, 1694443
2. NTSR2: listed by ConnectomeDB2025; inferred from the human pair; PMID 11801734, 9851594